One subsystem of Klebsiella_quasipneumoniae_IF1SW_P3 (RamanLab/Metabolic-Modelling-of-the-ISS-Microbiome), a genome-scale metabolic model of Klebsiella quasipneumoniae: 4 reactions.
The model file names no subsystems; reactions are grouped by the subsystem or pathway that their identifiers have in BiGG, VMH, KEGG or MetaCyc, so a group may be only a fragment of its pathway.

1. L-glutamate 5-semialdehyde dehydratase (spontaneous)
   L-Glutamate5-semialdehyde => H2O + H+ + 1-Pyrroline-5-carboxylate  (cytosol)
   Rhea 28237; KEGG R03314; MetaNetX MNXR139188, MNXR99897

2. Agmatine amidinohydrolase, EC 3.5.3.11
   H2O + Agmatine => Putrescine + Urea  (cytosol)
   Rhea 13932; KEGG R01157; MetaNetX MNXR95554

3. L-Arginine amidinohydrolase, EC 3.5.3.1
   L-Arginine + H2O => Urea + Ornithine  (cytosol)
   Rhea 20572; KEGG R00551; MetaNetX MNXR95945

4. L-ornithine ammonia-lyase (cyclizing; L-proline-forming), EC 4.3.1.12
   Ornithine => L-Proline + NH3  (cytosol)
   Rhea 24369, 24371; KEGG R00671; MetaNetX MNXR102218

Subsystem: Arginine and proline metabolism